CHD chromatin remodelers

Organism: Canis familiaris
Source: Reactome R-CFA-9937848

Inferred computationally, by protein orthology, from the curated human pathway; names of forms and residue numbers follow that pathway's proteins.

Evidence (PubMed): 25825869, 38367868, 10811623, 38081975, 16263726, 17350655, 10021337, 28512350, 28977666, 7739555, 26895424, 37190088, 38971208, 28096241, 16372014, 21623345, 22575888, 21278251, 18042460, 20832723, 19927129, 34725129

Part of: ATP-dependent chromatin remodelers
Child pathways:
- CHD6, CHD7, CHD8, CHD9 subfamily
- CHD1 and CHD2 subfamily
- CHD3, CHD4, CHD5 subfamily

Genes (sub-pathways included) (93): A0A8I3MN89, A0A8I3NGV0, A0A8I3NWA6, A0A8I3NZV6, A0A8I3P431, A0A8I3Q0G1, A0A8I3Q3X7, ADNP, CBX1, CBX3, CDC73, CDK2AP1, CHD1, CHD2, CHD3, CHD4, CHD5, CHD6, CHD7, CHD8, CHD9, CHERP, CTCF, CTNNB1, CTR9, DDX42, DDX46, FAM124B, GATAD2A, GATAD2B, H2AC16, H2AC4, H2AC6, H2AJ, H2AX, H2AZ2, H2BC10, H2BC15, H2BC2, H2BC21, H2BC26, H2BC27, H2BC3, H3C4, HDAC1, HDAC2, IKZF1, IKZF2, IKZF3, LEO1, LOC111098242, LOC119867697, LOC119877881, LOC119877882, LOC612779, MBD2, MBD3, MBD3L1, MTA2, NR2C2, NR2F2, PAF1, PHF5A, PHF6, PUF60, RBM17, SF3A1, SF3A2, SF3A3, SF3B2, SF3B3, SF3B4, SF3B5, SKIC8, SMNDC1, SNRPA1, SNRPB, SNRPB2, SNRPD1, SNRPD2, SNRPD3, SNRPN, SSRP1, SUPT16H, TCF19, TEDC1, U2SURP, WDR5, ZMYND8, ZNF532, ZNF592, ZNF687, ZNF827